Pathway: Pyruvate metabolism - Asterias amurensis (Northern Pacific seastar)
KEGG pathway aamu00620
Organism: Asterias amurensis (Northern Pacific seastar) (Eukaryotes > Animals > other Deuterostomes > Echinoderms)
The steps and any description are KEGG's general ones. This genome's genes are matched to them by orthology.
Only part of this genome's gene assignments is listed here.
Class: Metabolism > Carbohydrate metabolism

[Pyruvate oxidation, pyruvate => acetyl-CoA (module M00307, complete in this genome)]
1. Pyruvate + Thiamin diphosphate => 2-(alpha-Hydroxyethyl)thiamine diphosphate. Pyruvate + Thiamin diphosphate <=> 2-(alpha-Hydroxyethyl)thiamine diphosphate + CO2 (R00014, EC 1.2.4.1). Catalysed by pyruvate dehydrogenase E1 component subunit alpha: 139947487; pyruvate dehydrogenase E1 component subunit beta: 139933826.
2. 2-(alpha-Hydroxyethyl)thiamine diphosphate + Enzyme N6-(lipoyl)lysine <=> [Dihydrolipoyllysine-residue acetyltransferase] S-acetyldihydrolipoyllysine + Thiamin diphosphate (R03270, EC 1.2.4.1). Catalysed by pyruvate dehydrogenase E1 component subunit alpha: 139947487; pyruvate dehydrogenase E1 component subunit beta: 139933826.
3. [Dihydrolipoyllysine-residue acetyltransferase] S-acetyldihydrolipoyllysine <=> Acetyl-CoA + Enzyme N6-(dihydrolipoyl)lysine. Acetyl-CoA + Enzyme N6-(dihydrolipoyl)lysine <=> CoA + [Dihydrolipoyllysine-residue acetyltransferase] S-acetyldihydrolipoyllysine (R02569, EC 2.3.1.12). Catalysed by pyruvate dehydrogenase E2 component (dihydrolipoyllysine-residue acetyltransferase): 139949637.
Alternative to steps 1-3: Pyruvate => Acetyl-CoA. Pyruvate + CoA + NAD+ <=> Acetyl-CoA + CO2 + NADH + H+ (R00209, EC 1.2.1.104). Catalysed by pyruvate dehydrogenase E1 component subunit alpha: 139947487; pyruvate dehydrogenase E1 component subunit beta: 139933826; dihydrolipoyl dehydrogenase: 139951567; pyruvate dehydrogenase E2 component (dihydrolipoyllysine-residue acetyltransferase): 139949637.
4. Enzyme N6-(dihydrolipoyl)lysine <=> Enzyme N6-(lipoyl)lysine. Enzyme N6-(dihydrolipoyl)lysine + NAD+ <=> Enzyme N6-(lipoyl)lysine + NADH + H+ (R07618, EC 1.8.1.4). Catalysed by dihydrolipoyl dehydrogenase: 139951567.

[Further reactions]
(S)-Malate <=> Pyruvate + CO2. (S)-Malate + NADP+ <=> Pyruvate + CO2 + NADPH + H+ (R00216, EC 1.1.1.40). Catalysed by malate dehydrogenase (oxaloacetate-decarboxylating)(NADP+): 139947012.
Oxaloacetate <=> (S)-Malate. (S)-Malate + NAD+ <=> Oxaloacetate + NADH + H+ (R00342, EC 1.1.1.37). Catalysed by malate dehydrogenase: 139946119; malate dehydrogenase: 139938191.
Phosphoenolpyruvate => Pyruvate. ATP + Pyruvate <=> ADP + Phosphoenolpyruvate (R00200, EC 2.7.1.40). Catalysed by pyruvate kinase: 139937763.
Acetyl phosphate => Acetate. Acetyl phosphate + H2O <=> Acetate + Orthophosphate (R00317, EC 3.6.1.7). Catalysed by acylphosphatase: 139933794.
Pyruvate => Oxaloacetate. ATP + Pyruvate + HCO3- <=> ADP + Orthophosphate + Oxaloacetate (R00344, EC 6.4.1.1). Catalysed by pyruvate carboxylase: 139941545.
Acetyl-CoA => Malonyl-CoA. ATP + Acetyl-CoA + HCO3- <=> ADP + Orthophosphate + Malonyl-CoA (R00742, EC 6.4.1.2). Catalysed by acetyl-CoA carboxylase / biotin carboxylase 1: 139954219.
(R)-Lactate => Pyruvate. (R)-Lactate + 2 Ferricytochrome c <=> Pyruvate + 2 Ferrocytochrome c + 2 H+ (R00197, EC 1.1.2.4). Catalysed by D-lactate dehydrogenase (cytochrome): 139935283.
Phosphoenolpyruvate => Pyruvate. Nucleoside triphosphate + Pyruvate <=> NDP + Phosphoenolpyruvate (R02320, EC 2.7.1.40). Catalysed by pyruvate kinase: 139937763.
Oxaloacetate <=> Phosphoenolpyruvate. GTP + Oxaloacetate <=> GDP + Phosphoenolpyruvate + CO2 (R00431, EC 4.1.1.32). Catalysed by phosphoenolpyruvate carboxykinase (GTP): 139934430.
Oxaloacetate <=> Phosphoenolpyruvate. ITP + Oxaloacetate <=> IDP + Phosphoenolpyruvate + CO2 (R00726, EC 4.1.1.32). Catalysed by phosphoenolpyruvate carboxykinase (GTP): 139934430.
(S)-Malate <=> Fumarate. (S)-Malate <=> Fumarate + H2O (R01082, EC 4.2.1.2). Catalysed by fumarate hydratase, class I: 139950887; fumarate hydratase, class II: 139933938.
(S)-Lactate <=> Pyruvate. (S)-Lactate + NAD+ <=> Pyruvate + NADH + H+ (R00703, EC 1.1.1.27). Catalysed by L-lactate dehydrogenase: 139943874.
Acetaldehyde <=> Acetate. Acetaldehyde + NAD+ + H2O <=> Acetate + NADH + H+ (R00710, EC 1.2.1.3). Catalysed by aldehyde dehydrogenase (NAD+): 139941353, 139941585; aldehyde dehydrogenase family 9 member A1: 139948431; aldehyde dehydrogenase family 7 member A1: 139942021.
Ethanol <=> Acetaldehyde. Ethanol + NAD+ <=> Acetaldehyde + NADH + H+ (R00754, EC 1.1.1.1). Catalysed by S-(hydroxymethyl)glutathione dehydrogenase / alcohol dehydrogenase: 139952984.
(R)-S-Lactoylglutathione => (R)-Lactate. (R)-S-Lactoylglutathione + H2O <=> Glutathione + (R)-Lactate (R01736, EC 3.1.2.6). Catalysed by hydroxyacylglutathione hydrolase: 139943788.
(R)-S-Lactoylglutathione <=> Methylglyoxal. (R)-S-Lactoylglutathione <=> Glutathione + Methylglyoxal (R02530, EC 4.4.1.5). Catalysed by lactoylglutathione lyase: 139934680.

[Modules complete in this genome]
Pyruvate oxidation, pyruvate => acetyl-CoA (M00307)
